Phosphatidylglycerol biosynthesis in Leucothrix pacifica

Class: Phospholipid metabolism. Proteins placed by automatic annotation (unreviewed entries).

Sub-pathway: phosphatidylglycerol from CDP-diacylglycerol
Step 2 of 2: phosphatidylglycerophosphatase (EC 3.1.3.27). Genes: DKW60_01740 (A0A317CUY2)
  a 1,2-diacyl-sn-glycero-3-phospho-(1'-sn-glycero-3'-phosphate) + H2O = a 1,2-diacyl-sn-glycero-3-phospho-(1'-sn-glycerol) + phosphate [RHEA:33751]
